Tricarboxylic acid cycle in Spirosoma endophyticum

Class: Carbohydrate metabolism. Proteins placed by automatic annotation (unreviewed entries).

Sub-pathway: (S)-malate from fumarate
Step 1 of 1: fumarate hydratase (EC 4.2.1.2). Genes: fumC (SAMN05216167_10216, A0A1I1KPL7)
  (S)-malate = fumarate + H2O [RHEA:12460]

Sub-pathway: oxaloacetate from (S)-malate (quinone route)
Step 1 of 1: malate dehydrogenase (quinone) (EC 1.1.5.4). Genes: mqo (SAMN05216167_11465, A0A1I2AUP1)
  (S)-malate + a quinone = a quinol + oxaloacetate [RHEA:46012]

Sub-pathway: isocitrate from oxaloacetate
Step 1 of 2: citrate synthase (unknown stereospecificity) (EC 2.3.3.16); citrate (Si)-synthase (EC 2.3.3.1). Genes: SAMN05216167_103215 (A0A1I1PNI7)
  oxaloacetate + acetyl-CoA + H2O = citrate + CoA + H(+) [RHEA:16845]
Step 2 of 2: aconitate hydratase (EC 4.2.1.3). Genes: SAMN05216167_101130 (A0A1I1F365)
  citrate = D-threo-isocitrate [RHEA:10336]

Sub-pathway: succinate from succinyl-CoA (ligase route)
Step 1 of 1: succinate--CoA ligase (ADP-forming) (EC 6.2.1.5); succinate--CoA ligase (GDP-forming) (EC 6.2.1.4). Genes: sucC (SAMN05216167_101429, A0A1I1GHX4), sucD (SAMN05216167_106263, A0A1I1UGV7)
  succinate + ATP + CoA = succinyl-CoA + ADP + phosphate [RHEA:17661]
  GTP + succinate + CoA = succinyl-CoA + GDP + phosphate [RHEA:22120]
